Flp/Tad pili in Desulfonema limicola 5ac10

Genome GCF_017377355.1 (Thermodesulfobacteriota); 1 of 12 orthologous groups present.

- TadD, Flp/Tad pilus assembly pilotin TadD, contains TPR repeats (COG5010): dnl_RS02150 (WP_207690135.1, 759 aa), dnl_RS20550 (WP_207688098.1, 929 aa), dnl_RS20595 (WP_207688107.1, 579 aa)
Not found in this genome: CpaA (COG4960), CpaB (COG3745), CpaC (COG4964), CpaE (COG4963), CpaF (COG4962), Flp (COG3847), RcpB (COG6008), TadB (COG4965), TadC (COG2064), TadE (COG4961), TadF (COG6007)
